Pathway: Tryptophan metabolism - Leuconostoc koreense
KEGG pathway lkn00380
Organism: Leuconostoc koreense (Prokaryotes > Bacteria > Bacilli > Leuconostoc)
Derived from the reference map by orthology, which does not show that the pathway is active here.
Only part of this genome's gene assignments is listed here.
Class: Metabolism > Amino acid metabolism

Reactions
2-Oxoadipate => Glutaryl-CoA. 2-Oxoadipate + CoA + NAD+ <=> Glutaryl-CoA + CO2 + NADH + H+ (R01933, EC 1.2.1.-). Catalysed by dihydrolipoyl dehydrogenase: lpdA (FGL74_08220).
